# Flagellar assembly - Castellaniella defragrans
KEGG pathway cdn02040
Organism: Castellaniella defragrans (Prokaryotes > Bacteria > Betaproteobacteria > Castellaniella)
Genes are placed on KEGG's reference pathway by orthology. The organism may not use every step.
Class: Cellular Processes > Cell motility

[Genes]
  BN940_11716: Flagellar hook-basal body complex protein FliE [K02408]
  BN940_11726: Flagellar M-ring protein FliF [K02409]
  BN940_11731: Flagellar motor switch protein FliG [K02410]
  BN940_11736: Flagellar assembly protein FliH [K02411]
  BN940_11741: Flagellum-specific ATP synthase FliI [K02412; EC 7.4.2.8]
  BN940_11746: Flagellar protein FliJ [K02413]
  BN940_11751: flagellar hook-length control protein [K02414]
  BN940_11756: flagellar basal body-associated protein FliL [K02415]
  BN940_11761: Flagellar motor switch protein FliM [K02416]
  BN940_11766: Flagellar motor switch protein FliN [K02417]
  BN940_11771: Flagellar biosynthesis protein FliO [K02418]
  BN940_11776: Flagellar biosynthesis protein FliP [K02419]
  BN940_11781: Flagellar biosynthesis protein FliQ [K02420]
  BN940_11786: Flagellar biosynthesis protein FliR [K02421]
  BN940_10521: hypothetical protein [K03516]
  BN940_11881: Flagellar biosynthesis protein FlhA [K02400]
  BN940_11886: Flagellar biosynthesis protein FlhB [K02401]
  BN940_11856: Flagellar basal-body P-ring formation protein FlgA [K02386]
  BN940_11851: Flagellar basal-body rod protein FlgB [K02387]
  BN940_11846: Flagellar basal-body rod protein FlgC [K02388]
  BN940_11841: Flagellar basal-body rod modification protein FlgD [K02389]
  BN940_11836: Flagellar hook protein FlgE [K02390]
  BN940_11831: Flagellar basal-body rod protein FlgF [K02391]
  BN940_11826: Flagellar basal-body rod protein FlgG [K02392]
  BN940_11821: Flagellar L-ring protein FlgH [K02393]
  BN940_11816: Flagellar P-ring protein FlgI [K02394]
  BN940_11811: Flagellar protein FlgJ [K02395]
  BN940_11806: Flagellar hook-associated protein FlgK [K02396]
  BN940_11801: Flagellar hook-associated protein FlgL [K02397]
  BN940_10621: putative flagellin [K02406]
  BN940_10651: Flagellar biosynthesis protein FliC [K02406]
  BN940_11691: Flagellar hook-associated protein FliD [K02407]
  BN940_13811: Flagellar hook-associated protein FliD [K02407]
  BN940_11696: Flagellar biosynthesis protein FliS [K02422]
  BN940_11701: Flagellar biosynthesis protein FliT [K02423]
  BN940_10116: Flagellar motor rotation protein MotA [K02556]
  BN940_11936: Flagellar motor rotation protein MotA [K02556]
  BN940_10111: Flagellar motor rotation protein MotB [K02557]
  BN940_11931: Flagellar motor rotation protein MotB [K02557]
  BN940_11861: Negative regulator of flagellin synthesis FlgM [K02398]
  BN940_11866: hypothetical protein [K02399]
  BN940_15806: ABC-type amino acid transport/signal transduction systems, periplasmic component/domain [K02424]
  BN940_08431: RNA polymerase sigma factor RpoD [K03086]
  BN940_11946: Flagellar transcriptional activator FlhD [K02403]
  BN940_11941: Flagellar transcriptional activator FlhC [K02402]
  BN940_01596: RNA polymerase sigma-54 factor RpoN [K03092]
  BN940_13601: RNA polymerase sigma-54 factor RpoN [K03092]
  BN940_11681: RNA polymerase sigma factor for flagellar operon [K02405]
